Pyrimidine metabolism - Roseibium porphyridii
KEGG pathway rpop00240
Organism: Roseibium porphyridii (Prokaryotes > Bacteria > Alphaproteobacteria > Roseibium)
Derived from the reference map by orthology, which does not show that the pathway is active here.
Class: Metabolism > Nucleotide metabolism

Pyrimidine degradation, uracil => beta-alanine, thymine => 3-aminoisobutanoate (module M00046, complete in this genome):
1. Uracil <=> 5,6-Dihydrouracil. 5,6-Dihydrouracil + NAD+ <=> Uracil + NADH + H+ (R00977, EC 1.3.1.1). Catalysed by dihydropyrimidine dehydrogenase (NAD+) subunit PreT: K1718_01005; dihydropyrimidine dehydrogenase (NAD+) subunit PreA: preA (K1718_01010).
2. 5,6-Dihydrouracil <=> 3-Ureidopropionate. 5,6-Dihydrouracil + H2O <=> 3-Ureidopropionate (R02269, EC 3.5.2.2). Catalysed by dihydropyrimidinase: hydA (K1718_14950).
3. 3-Ureidopropionate => beta-Alanine. 3-Ureidopropionate + H2O <=> beta-Alanine + CO2 + Ammonia (R00905, EC 3.5.1.6). Catalysed by beta-ureidopropionase / N-carbamoyl-L-amino-acid hydrolase: K1718_00410, K1718_14960, K1718_22475.
4. New starting compound: Thymine <=> (R)-5,6-Dihydrothymine. (R)-5,6-Dihydrothymine + NAD+ <=> Thymine + NADH + H+ (R11026, EC 1.3.1.1). Catalysed by dihydropyrimidine dehydrogenase (NAD+) subunit PreT: K1718_01005; dihydropyrimidine dehydrogenase (NAD+) subunit PreA: preA.
5. (R)-5,6-Dihydrothymine <=> (R)-3-Ureidoisobutyrate. (R)-5,6-Dihydrothymine + H2O <=> (R)-3-Ureidoisobutyrate (R03055, EC 3.5.2.2). Catalysed by dihydropyrimidinase: hydA.
6. (R)-3-Ureidoisobutyrate => (R)-3-Amino-2-methylpropanoate. (R)-3-Ureidoisobutyrate + H2O <=> (R)-3-Amino-2-methylpropanoate + CO2 + Ammonia (R04666, EC 3.5.1.6). Catalysed by beta-ureidopropionase / N-carbamoyl-L-amino-acid hydrolase: K1718_00410, K1718_14960, K1718_22475.

Pyrimidine ribonucleotide biosynthesis, UMP => UDP/UTP,CDP/CTP (module M00052, complete in this genome):
1. UMP <=> UDP. ATP + UMP <=> ADP + UDP (R00158, EC 2.7.4.22). Catalysed by uridylate kinase: pyrH (K1718_14520).
2. UDP <=> UTP. ATP + UDP <=> ADP + UTP (R00156, EC 2.7.4.6). Catalysed by nucleoside-diphosphate kinase: ndk (K1718_17830).
3. UTP => CTP. ATP + UTP + Ammonia <=> ADP + Orthophosphate + CTP (R00571, EC 6.3.4.2). Catalysed by CTP synthase: K1718_14705. Alternatively: ATP + UTP + L-Glutamine + H2O <=> ADP + Orthophosphate + CTP + L-Glutamate (R00573, EC 6.3.4.2). Catalysed by CTP synthase: K1718_14705.
4. CTP <=> CDP. ATP + CDP <=> ADP + CTP (R00570, EC 2.7.4.6). Catalysed by nucleoside-diphosphate kinase: ndk.

De novo pyrimidine biosynthesis, glutamine (+ PRPP) => UMP (module M00051, partly present):
1. L-Glutamine => Carbamoyl phosphate. 2 ATP + L-Glutamine + HCO3- + H2O <=> 2 ADP + Orthophosphate + L-Glutamate + Carbamoyl phosphate (R00575, EC 6.3.5.5). Catalysed by carbamoyl-phosphate synthase large subunit: carB (K1718_09180); carbamoyl-phosphate synthase small subunit: carA (K1718_09195).
2. Carbamoyl phosphate => N-Carbamoyl-L-aspartate. Carbamoyl phosphate + L-Aspartate <=> Orthophosphate + N-Carbamoyl-L-aspartate (R01397, EC 2.1.3.2). Catalysed by aspartate carbamoyltransferase catalytic subunit: K1718_17530.
3. N-Carbamoyl-L-aspartate <=> (S)-Dihydroorotate. (S)-Dihydroorotate + H2O <=> N-Carbamoyl-L-aspartate (R01993, EC 3.5.2.3). Catalysed by dihydroorotase: K1718_17535, K1718_22270.
4. (S)-Dihydroorotate <=> Orotate. (S)-Dihydroorotate + Quinone <=> Orotate + Hydroquinone (R01868, EC 1.3.5.2). Catalysed by dihydroorotate dehydrogenase: K1718_21590.
5. Orotate + 5-Phospho-alpha-D-ribose 1-diphosphate <=> Orotidine 5'-phosphate. Orotidine 5'-phosphate + Diphosphate <=> Orotate + 5-Phospho-alpha-D-ribose 1-diphosphate (R01870, EC 2.4.2.10). Catalysed by orotate phosphoribosyltransferase: pyrE (K1718_18875).
6. Orotidine 5'-phosphate => UMP. Orotidine 5'-phosphate <=> UMP + CO2 (R00965, EC 4.1.1.23). Catalysed by orotidine-5'-phosphate decarboxylase: pyrF (K1718_01440).

Pyrimidine deoxyribonucleotide biosynthesis, UDP => dTTP (module M00938, partly present):
1. UDP => dUDP. dUDP + Thioredoxin disulfide + H2O <=> Thioredoxin + UDP (R02018, EC 1.17.4.1). Catalysed by ribonucleoside-diphosphate reductase alpha chain: K1718_14180.
2. dUDP <=> dUTP. ATP + dUDP <=> ADP + dUTP (R02331, EC 2.7.4.6). Catalysed by nucleoside-diphosphate kinase: ndk.
3. dUTP => dUMP. dUTP + H2O <=> dUMP + Diphosphate (R02100, EC 3.6.1.23). Catalysed by dUTP diphosphatase: dut (K1718_01680).
4. dUMP => dTMP. dUMP + 5,10-Methylenetetrahydrofolate <=> Dihydrofolate + dTMP (R02101, EC 2.1.1.45). Catalysed by thymidylate synthase: K1718_10010.
5. dTMP => dTDP. ATP + dTMP <=> ADP + dTDP (R02094, EC 2.7.4.9). Catalysed by dTMP kinase: tmk (K1718_15030).
6. dTDP <=> dTTP. ATP + dTDP <=> ADP + dTTP (R02093, EC 2.7.4.6). Catalysed by nucleoside-diphosphate kinase: ndk.

Deoxyribonucleotide biosynthesis, ADP/GDP/CDP/UDP => dATP/dGTP/dCTP/dUTP (module M00053, partly present):
1. ADP => dADP. dADP + Thioredoxin disulfide + H2O <=> Thioredoxin + ADP (R02017, EC 1.17.4.1). Catalysed by ribonucleoside-diphosphate reductase alpha chain: K1718_14180.
2. dADP => dATP. ATP + dADP <=> ADP + dATP (R01137, EC 2.7.4.6). Catalysed by nucleoside-diphosphate kinase: ndk.
3. New starting compound: GDP => dGDP. dGDP + Thioredoxin disulfide + H2O <=> GDP + Thioredoxin (R02019, EC 1.17.4.1). Catalysed by ribonucleoside-diphosphate reductase alpha chain: K1718_14180.
4. dGDP => dGTP. ATP + dGDP <=> ADP + dGTP (R01857, EC 2.7.4.6). Catalysed by nucleoside-diphosphate kinase: ndk.
5. New starting compound: CDP => dCDP. dCDP + Thioredoxin disulfide + H2O <=> Thioredoxin + CDP (R02024, EC 1.17.4.1). Catalysed by ribonucleoside-diphosphate reductase alpha chain: K1718_14180.
6. dCDP <=> dCTP. ATP + dCDP <=> ADP + dCTP (R02326, EC 2.7.4.6). Catalysed by nucleoside-diphosphate kinase: ndk.
7. New starting compound: UDP => dUDP. Reaction R02018 (K1718_14180), as in step 1 of module M00938.
8. dUDP <=> dUTP. Reaction R02331 (ndk), as in step 2 of module M00938.

Further reactions:
* Uracil => (Z)-3-Ureidoacrylate peracid. Uracil + Reduced FMN + Oxygen <=> (Z)-3-Ureidoacrylate peracid + FMN (R09936, EC 1.14.99.46). Catalysed by flavin reductase: K1718_12650.
* (Z)-3-Ureidoacrylate peracid => (Z)-3-Peroxyaminoacrylate. (Z)-3-Ureidoacrylate peracid + H2O <=> (Z)-3-Peroxyaminoacrylate + Carbamate (R09947, EC 3.5.1.110). Catalysed by ureidoacrylate peracid hydrolase: K1718_16155.
* 3-Oxopropanoate => 3-Hydroxypropanoate. 3-Hydroxypropanoate + NADP+ <=> 3-Oxopropanoate + NADPH + H+ (R09289, EC 1.1.1.-). Catalysed by 3-hydroxypropanoate dehydrogenase: K1718_10595.
* Uracil => UMP. UMP + Diphosphate <=> Uracil + 5-Phospho-alpha-D-ribose 1-diphosphate (R00966, EC 2.4.2.9). Catalysed by uracil phosphoribosyltransferase: upp (K1718_24495).
* UMP => Uridine. UMP + H2O <=> Uridine + Orthophosphate (R00963, EC 3.1.3.5). Catalysed by 5'/3'-nucleotidase: surE (K1718_15750); 5'-nucleotidase / UDP-sugar diphosphatase: K1718_20865.
* Uracil <=> Pseudouridine 5'-phosphate. Uracil + D-Ribose 5-phosphate <=> Pseudouridine 5'-phosphate + H2O (R01055, EC 4.2.1.70). Catalysed by pseudouridylate synthase: K1718_11320.
* dUMP => dUDP. ATP + dUMP <=> ADP + dUDP (R02098, EC 2.7.4.9). Catalysed by dTMP kinase: tmk.
* dUMP => Deoxyuridine. dUMP + H2O <=> Deoxyuridine + Orthophosphate (R02102, EC 3.1.3.5, 3.1.3.89). Catalysed by 5'/3'-nucleotidase: surE; 5'-nucleotidase: K1718_22280; 5'-nucleotidase / UDP-sugar diphosphatase: K1718_20865.
* Deoxyuridine => dUMP. ATP + Deoxyuridine <=> ADP + dUMP (R02099, EC 2.7.1.21). Catalysed by thymidine kinase: K1718_08765.
* Deoxyuridine <=> Uracil. Deoxyuridine + Orthophosphate <=> Uracil + 2-Deoxy-D-ribose 1-phosphate (R02484, EC 2.4.2.4). Catalysed by thymidine phosphorylase: deoA (K1718_24515).
* dTMP => Thymidine. dTMP + H2O <=> Thymidine + Orthophosphate (R01569, EC 3.1.3.5, 3.1.3.89). Catalysed by 5'/3'-nucleotidase: surE; 5'-nucleotidase: K1718_22280; 5'-nucleotidase / UDP-sugar diphosphatase: K1718_20865.
* Thymidine => dTMP. ATP + Thymidine <=> ADP + dTMP (R01567, EC 2.7.1.21). Catalysed by thymidine kinase: K1718_08765.
* Thymidine <=> Thymine + 2-Deoxy-D-ribose 1-phosphate. Thymidine + Orthophosphate <=> Thymine + 2-Deoxy-D-ribose 1-phosphate (R01570, EC 2.4.2.4). Catalysed by thymidine phosphorylase: deoA.
* dTTP => dTMP. dTTP + H2O <=> dTMP + Diphosphate (R11323, EC 3.6.1.9, 3.6.1.-). Catalysed by nucleoside triphosphate diphosphatase: mazG (K1718_14920); nucleoside triphosphate pyrophosphatase: K1718_02015, K1718_20875.
* Ureidoacrylate => Aminoacrylate + Carbamate. Ureidoacrylate + H2O <=> Aminoacrylate + Carbamate (R09980, EC 3.5.1.110). Catalysed by ureidoacrylate peracid hydrolase: K1718_16155.
* UTP => UMP. UTP + H2O <=> UMP + Diphosphate (R00662, EC 3.6.1.9, 3.6.1.-). Catalysed by nucleoside triphosphate diphosphatase: mazG; nucleoside triphosphate pyrophosphatase: K1718_02015, K1718_20875.
* CTP => CMP. CTP + H2O <=> CMP + Diphosphate (R00515, EC 3.6.1.9, 3.6.1.-). Catalysed by nucleoside triphosphate diphosphatase: mazG; nucleoside triphosphate pyrophosphatase: K1718_02015, K1718_20875.
* Cytosine => Uracil. Cytosine + H2O <=> Uracil + Ammonia (R00974, EC 3.5.4.1). Catalysed by cytosine/creatinine deaminase: K1718_08625, K1718_26190.
* CMP => Cytidine. CMP + H2O <=> Cytidine + Orthophosphate (R00511, EC 3.1.3.5). Catalysed by 5'/3'-nucleotidase: surE; 5'-nucleotidase / UDP-sugar diphosphatase: K1718_20865.
* CMP <=> CDP. ATP + CMP <=> ADP + CDP (R00512, EC 2.7.4.25). Catalysed by CMP/dCMP kinase: cmk (K1718_26360).
* dCMP => dUMP. dCMP + H2O <=> dUMP + Ammonia (R01663, EC 3.5.4.12). Catalysed by dCMP deaminase: K1718_24130.
* dCMP => Deoxycytidine. dCMP + H2O <=> Deoxycytidine + Orthophosphate (R01664, EC 3.1.3.5, 3.1.3.89). Catalysed by 5'/3'-nucleotidase: surE; 5'-nucleotidase: K1718_22280; 5'-nucleotidase / UDP-sugar diphosphatase: K1718_20865.
* dCMP <=> dCDP. ATP + dCMP <=> ADP + dCDP (R01665, EC 2.7.4.25). Catalysed by CMP/dCMP kinase: cmk.
* 2'-Deoxy-5-hydroxymethylcytidine-5'-diphosphate => 2'-Deoxy-5-hydroxymethylcytidine-5'-triphosphate. 2'-Deoxy-5-hydroxymethylcytidine-5'-diphosphate + ATP <=> 2'-Deoxy-5-hydroxymethylcytidine-5'-triphosphate + ADP (R00139, EC 2.7.4.6). Catalysed by nucleoside-diphosphate kinase: ndk.
* Deoxycytidine => Deoxyuridine. Deoxycytidine + H2O <=> Deoxyuridine + Ammonia (R02485, EC 3.5.4.5). Catalysed by cytidine deaminase: K1718_24530.
* dCTP => dUTP. dCTP + H2O <=> dUTP + Ammonia (R02325, EC 3.5.4.13). Catalysed by dCTP deaminase: K1718_21640.
* Cytidine => Uridine. Cytidine + H2O <=> Uridine + Ammonia (R01878, EC 3.5.4.5). Catalysed by cytidine deaminase: K1718_24530.
* 5-Methylcytosine => Thymine. 5-Methylcytosine + H2O <=> Thymine + Ammonia (R01411, EC 3.5.4.1). Catalysed by cytosine/creatinine deaminase: K1718_08625, K1718_26190.
* 2',3'-Cyclic UMP => 3'-UMP. 2',3'-Cyclic UMP + H2O <=> 3'-UMP (R03538, EC 3.1.4.16). Catalysed by 2',3'-cyclic-nucleotide 2'-phosphodiesterase / 3'-nucleotidase: K1718_11065; 2',3'-cyclic-nucleotide 2'-phosphodiesterase: K1718_05200.
* 3'-UMP => Uridine. 3'-UMP + H2O <=> Uridine + Orthophosphate (R01877, EC 3.1.3.6). Catalysed by 2',3'-cyclic-nucleotide 2'-phosphodiesterase / 3'-nucleotidase: K1718_11065; 5'/3'-nucleotidase: surE.
* 2',3'-Cyclic CMP => 3'-CMP. 2',3'-Cyclic CMP + H2O <=> 3'-CMP (R03929, EC 3.1.4.16). Catalysed by 2',3'-cyclic-nucleotide 2'-phosphodiesterase / 3'-nucleotidase: K1718_11065; 2',3'-cyclic-nucleotide 2'-phosphodiesterase: K1718_05200.
* 3'-CMP => Cytidine. 3'-CMP + H2O <=> Cytidine + Orthophosphate (R02370, EC 3.1.3.6). Catalysed by 2',3'-cyclic-nucleotide 2'-phosphodiesterase / 3'-nucleotidase: K1718_11065; 5'/3'-nucleotidase: surE.

Modules complete in this genome:
* Pyrimidine degradation, uracil => beta-alanine, thymine => 3-aminoisobutanoate (M00046)
* Pyrimidine ribonucleotide biosynthesis, UMP => UDP/UTP,CDP/CTP (M00052)
